A KEGG organism pathway
Organism: Weissella soli (Prokaryotes > Bacteria > Bacilli > Weissella)
Projected from a reference pathway through KEGG orthologs, so not all of it need apply to this organism.
Only part of this genome's gene assignments is listed here.

## Reactions
* Malonyl-CoA + Acyl-carrier protein => Malonyl-[acyl-carrier protein]. Malonyl-CoA + Acyl-carrier protein <=> CoA + Malonyl-[acyl-carrier protein] (R01626, EC 2.3.1.39). Catalysed by [acyl-carrier-protein] S-malonyltransferase: fabD (WSWS_00361).

Name of this pathway: Mycolic acid biosynthesis - Weissella soli
KEGG pathway wso00074
Class: Metabolism > Lipid metabolism
